Quorum sensing - Aedoeadaptatus ivorii
KEGG pathway piv02024
Organism: Aedoeadaptatus ivorii (Prokaryotes > Bacteria > other Bacillota > Aedoeadaptatus)
Projected from a reference pathway through KEGG orthologs, so not all of it need apply to this organism.
Class: Cellular Processes > Cellular community - prokaryotes

## Genes
NCTC13079_00386: 2-aminoethylphosphonate ABC transporter substrate-binding protein [K02055]
potB_1 (NCTC13079_00389): Spermidine/putrescine transport system permease protein PotB [K02053]
NCTC13079_00388: thiamine transporter membrane protein [K02054]
potA_1 (NCTC13079_00390): Spermidine/putrescine import ATP-binding protein PotA [K02052]
livK (NCTC13079_00117): Leucine-specific-binding protein precursor [K01999]
ctc_3 (NCTC13079_01434): Parasporal protein [K20276]
ribD (NCTC13079_00485): Riboflavin biosynthesis protein RibD [K11752; EC 3.5.4.26, 1.1.1.193]
oppA (NCTC13079_01441): Stage 0 sporulation protein KA [K15580]
oppB (NCTC13079_01442): Oligopeptide transport system permease protein oppB [K15581]
gsiD_2 (NCTC13079_01443): Glutathione transport system permease protein gsiD [K15582]
gsiA_3 (NCTC13079_01444): Glutathione import ATP-binding protein GsiA [K15583]
gsiA_4 (NCTC13079_01445): Glutathione import ATP-binding protein GsiA [K10823]
gsiB (NCTC13079_00412): Glutathione-binding protein gsiB precursor [K02035]
ygiS (NCTC13079_00633): Putative binding protein ygiS precursor [K02035]
gsiC (NCTC13079_00413): Glutathione transport system permease protein gsiC [K02033]
gsiD_1 (NCTC13079_00414): Glutathione transport system permease protein gsiD [K02034]
gsiA_1 (NCTC13079_00415): Glutathione import ATP-binding protein GsiA [K02031]
gsiA_2 (NCTC13079_00416): Glutathione import ATP-binding protein GsiA [K02032]
misCA (NCTC13079_01593): Stage III sporulation protein J [K03217]
secE (NCTC13079_01284): Preprotein translocase subunit secE [K03073]
NCTC13079_00418: preprotein translocase subunit SecG [K03075]
secY (NCTC13079_01231): preprotein translocase subunit SecY [K03076]
yajC (NCTC13079_00855): preprotein translocase subunit YajC [K03210]
secA1 (NCTC13079_01086): preprotein translocase subunit SecA [K03070; EC 7.4.2.8]
ftsY (NCTC13079_00874): Cell division protein FtsY homolog [K03110]
ffh (NCTC13079_00871): Fifty-four homolog [K03106; EC 3.6.5.4]
